Organism: Medicago truncatula
Source: MapMan bin assignment (PLAZA 5.0)

Genes assigned to this bin (2):
- Medtr2g096290
- Medtr4g063030

MapMan bin: RNA biosynthesis > transcriptional regulation > Homeobox  transcription factor superfamily > transcription factor (NDX)
Identifier: 15.5.3.11
Parent bin: RNA biosynthesis > transcriptional regulation > Homeobox  transcription factor superfamily
